Biotin metabolism - Stylophora pistillata (Smooth Cauliflower Coral)
KEGG pathway spis00780
Organism: Stylophora pistillata (Smooth Cauliflower Coral) (Eukaryotes > Animals > other Eumetazoa > Cnidarians)
Derived from the reference map by orthology, which does not show that the pathway is active here.
Class: Metabolism > Metabolism of cofactors and vitamins

Reactions
  Malonyl-[acp] methyl ester => 3-Ketoglutaryl-[acp] methyl ester. Malonyl-[acp] methyl ester + Malonyl-[acyl-carrier protein] <=> 3-Ketoglutaryl-[acp] methyl ester + CO2 + Acyl-carrier protein (R10115, EC 2.3.1.179). Catalysed by 3-oxoacyl-[acyl-carrier-protein] synthase II: 111341662.
  Glutaryl-[acp] methyl ester => 3-Ketopimeloyl-[acp] methyl ester. Glutaryl-[acp] methyl ester + Malonyl-[acyl-carrier protein] <=> 3-Ketopimeloyl-[acp] methyl ester + CO2 + Acyl-carrier protein (R10119, EC 2.3.1.179). Catalysed by 3-oxoacyl-[acyl-carrier-protein] synthase II: 111341662.
  Pimeloyl-[acyl-carrier protein] => 8-Amino-7-oxononanoate. Pimeloyl-[acyl-carrier protein] + L-Alanine <=> 8-Amino-7-oxononanoate + Acyl-carrier protein + CO2 (R10124, EC 2.3.1.47). Catalysed by 8-amino-7-oxononanoate synthase: 111319666.
  Pimeloyl-CoA => 8-Amino-7-oxononanoate. Pimeloyl-CoA + L-Alanine <=> 8-Amino-7-oxononanoate + CoA + CO2 (R03210, EC 2.3.1.47). Catalysed by 8-amino-7-oxononanoate synthase: 111319666.
  Biotin => Biotinyl-5'-AMP. ATP + Biotin <=> Diphosphate + Biotinyl-5'-AMP (R01074, EC 6.3.4.10, 6.3.4.11, 6.3.4.15, 6.3.4.9). Catalysed by biotin---protein ligase: 111340632.
  Biotinyl-5'-AMP => Holo-[carboxylase]. Biotinyl-5'-AMP + Apo-[carboxylase] <=> AMP + Holo-[carboxylase] (R05145, EC 6.3.4.10, 6.3.4.11, 6.3.4.15, 6.3.4.9). Catalysed by biotin---protein ligase: 111340632.
